Organism: Brassica napus
Source: MapMan bin assignment (PLAZA 5.0)

Genes assigned to this bin (4):
A02p18370, A07p30020, C02p30440, C06p34440

MapMan bin: Cell wall organisation > cutin and suberin > cuticular lipid formation > omega-hydroxy fatty acyl dehydrogenase
Identifier: 21.9.1.4
Parent bin: Cell wall organisation > cutin and suberin > cuticular lipid formation
